Thiamine diphosphate biosynthesis in Leadbetterella byssophila DSM 17132

Class: Cofactor biosynthesis. Proteins placed by automatic annotation (unreviewed entries).

Sub-pathway: 4-methyl-5-(2-phosphoethyl)-thiazole from 5-(2-hydroxyethyl)-4-methylthiazole
Step 1 of 1: hydroxyethylthiazole kinase (EC 2.7.1.50). Genes: thiM (Lbys_0383, E4RW18)
  5-(2-hydroxyethyl)-4-methylthiazole + ATP = 4-methyl-5-(2-phosphooxyethyl)-thiazole + ADP + H(+) [RHEA:24212]

Sub-pathway: thiamine phosphate from 4-amino-2-methyl-5-diphosphomethylpyrimidine and 4-methyl-5-(2-phosphoethyl)-thiazole
Step 1 of 1: thiamine phosphate synthase (EC 2.5.1.3). Genes: thiE (Lbys_0382, E4RW17)
  2-[(2R,5Z)-2-carboxy-4-methylthiazol-5(2H)-ylidene]ethyl phosphate + 4-amino-2-methyl-5-(diphosphooxymethyl)pyrimidine + 2 H(+) = thiamine phosphate + CO2 + diphosphate [RHEA:47844]
  4-methyl-5-(2-phosphooxyethyl)-thiazole + 4-amino-2-methyl-5-(diphosphooxymethyl)pyrimidine + H(+) = thiamine phosphate + diphosphate [RHEA:22328]
  2-(2-carboxy-4-methylthiazol-5-yl)ethyl phosphate + 4-amino-2-methyl-5-(diphosphooxymethyl)pyrimidine + 2 H(+) = thiamine phosphate + CO2 + diphosphate [RHEA:47848]

Sub-pathway: thiamine diphosphate from thiamine phosphate
Step 1 of 1: thiamine-phosphate kinase (EC 2.7.4.16). Genes: thiL (Lbys_1401, E4RW80)
  thiamine phosphate + ATP = thiamine diphosphate + ADP [RHEA:15913]
